EMBL GEMs Lactobacillus crustorum MN047: Threonine and Lysine Metabolism
Organism: Lactobacillus crustorum MN047
11 reactions and 11 genes.
The model file names no subsystems; reactions are grouped by the subsystem or pathway that their identifiers have in BiGG, VMH, KEGG or MetaCyc, so a group may be only a fragment of its pathway.

1. Aspartate kinase, EC 2.7.2.4
   L-Aspartate + ATP ⇌ 4-Phospho-L-aspartate + ADP  (cytosol)
   Genes: WP_075887875.1

2. Aspartate-semialdehyde dehydrogenase, EC 1.2.1.11
   L-Aspartate 4-semialdehyde + NADP+ + Phosphate ⇌ 4-Phospho-L-aspartate + H+ + NADPH  (cytosol)
   Genes: WP_057867762.1

3. L-allo-threonine dehydrogenase, EC 1.1.1.381
   L-Allo-threonine + NADP+ ⇌ L-2-Amino-3-oxobutanoate + H+ + NADPH  (cytosol)
   Genes: WP_057866432.1 or WP_057868244.1

4. Homoserine dehydrogenase (NADPH), EC 1.1.1.3
   L-Homoserine + NADP+ ⇌ L-Aspartate 4-semialdehyde + H+ + NADPH  (cytosol)

5. Dihydrodipicolinate synthase
   L-Aspartate 4-semialdehyde + Pyruvate → 2,3-Dihydrodipicolinate + H+ + 2 H2O  (cytosol)
   Genes: WP_057867765.1

6. Dihydrodipicolinate reductase (NADPH), EC 1.3.1.26
   2,3-Dihydrodipicolinate + H+ + NADPH → NADP+ + 2,3,4,5-Tetrahydrodipicolinate  (cytosol)
   Genes: WP_075887874.1

7. Tetrahydrodipicolinate succinylase, EC 2.3.1.117
   H2O + Succinyl-CoA + 2,3,4,5-Tetrahydrodipicolinate → CoA + N-Succinyl-2-L-amino-6-oxoheptanedioate  (cytosol)

8. Succinyldiaminopimelate transaminase, EC 2.6.1.17
   2-Oxoglutarate + N-Succinyl-LL-2,6-diaminoheptanedioate ⇌ L-Glutamate + N-Succinyl-2-L-amino-6-oxoheptanedioate  (cytosol)

9. Succinyl-diaminopimelate desuccinylase, EC 3.5.1.18
   H2O + N-Succinyl-LL-2,6-diaminoheptanedioate → LL-2,6-Diaminoheptanedioate + Succinate  (cytosol)
   Genes: WP_075887463.1 or WP_075887650.1 or WP_075887756.1

10. Diaminopimelate epimerase, EC 5.1.1.7
   LL-2,6-Diaminoheptanedioate ⇌ Meso-2,6-Diaminoheptanedioate  (cytosol)
   Genes: WP_057867770.1

11. Diaminopimelate decarboxylase, EC 4.1.1.20
   Meso-2,6-Diaminoheptanedioate + H+ → CO2 + L-Lysine  (cytosol)
   Genes: WP_057867768.1

Genes: WP_057867762.1, WP_075887875.1, WP_057866432.1, WP_057868244.1, WP_057867768.1, WP_057867770.1, WP_075887874.1, WP_057867765.1, WP_075887463.1, WP_075887650.1, WP_075887756.1